Gut microbiome atlas model msp_1541: Selenocompound metabolism
Organism: unclassified Lachnospiraceae (metagenomic species pangenome msp_1541)
6 reactions.
The model file names no subsystems; reactions are grouped by the subsystem or pathway that their identifiers have in BiGG, VMH, KEGG or MetaCyc, so a group may be only a fragment of its pathway.

1. Selenomethionine methanethiol-lyase (deaminating) (rxn03263), EC 4.4.1.11
   H2O + Selenomethionine ⇌ NH3 + 2-Oxobutyrate + Methaneselenol  (cytosol)

2. O-Succinyl-L-homoserine succinate-lyase (adding cysteine) (rxn03383), EC 2.5.1.48
   Selenocysteine + O-Succinylhomoserine ⇌ Succinate + H+ + Selenocystathionine  (cytosol)

3. Selenocystathionine L-homocysteine-lyase (deaminating) (rxn03379), EC 4.4.1.8
   H2O + Selenocystathionine → NH3 + Pyruvate + Selenohomocysteine  (cytosol)

4. O-Phosphorylhomoserine succinate-lyase (adding cysteine) (rxn06820), EC 2.5.1.48
   Selenocysteine + O-Phosphorylhomoserine ⇌ Phosphate + H+ + Selenocystathionine  (cytosol)

5. selenocysteine synthase (rxn09244), EC 2.9.1.1
   2 H+ + Selenophosphate + L-Seryl-tRNA(Sec) ⇌ Phosphate + L-Selenocysteinyl-tRNA(Sec)  (cytosol)

6. Hydrogen selenide:NADP+ oxidoreductase (rxn11571), EC 1.8.1.-
   3 NADPH + 3 H+ + Selenite → 3 H2O + 3 NADP + Selenide  (cytosol)